A KEGG organism pathway
Organism: Drosophila yakuba (Eukaryotes > Animals > Insects > Diptera)
The steps and any description are KEGG's general ones. This genome's genes are matched to them by orthology.

[Reactions]
UDP-alpha-D-galactose + Procollagen 5-hydroxy-L-lysine <=> UDP + 5-(D-Galactosyloxy)-L-lysine-procollagen (R03380, EC 2.4.1.50). Catalysed by collagen beta-1,O-galactosyltransferase: Dyak_GE28512.
UDP-N-acetyl-D-galactosamine + [Protein]-L-serine <=> UDP + Tn antigen (R05907, EC 2.4.1.41). Catalysed by polypeptide N-acetylgalactosaminyltransferase: Dyak_GE10498, Dyak_GE11714, Dyak_GE14045, Dyak_GE14879, Dyak_GE15519, Dyak_GE18237, Dyak_GE18238, Dyak_GE18697, Dyak_GE19032, Dyak_GE19817, Dyak_GE20340, Dyak_GE22270, Dyak_GE22271, Dyak_GE22825, Dyak_GE23160, Dyak_GE24246.
UDP-D-galactose + Tn antigen <=> UDP + Thomsen-Friedenreich antigen (R05908, EC 2.4.1.122). Catalysed by glycoprotein-N-acetylgalactosamine 3-beta-galactosyltransferase: Dyak_GE10709, Dyak_GE15003, Dyak_GE15477, Dyak_GE18184, Dyak_GE18185, Dyak_GE19815, Dyak_GE21107, Dyak_GE21108, Dyak_GE22824, Dyak_GE23251, Dyak_GE27372, Dyak_GE28479.
Dolichyl phosphate D-mannose + [Protein]-L-serine <=> Dolichyl phosphate + G13027 (R07620, EC 2.4.1.109). Catalysed by dolichyl-phosphate-mannose-protein mannosyltransferase: Dyak_GE16638, Dyak_GE20200.
UDP-D-xylose + G13051 <=> UDP + G03532 (R09290, EC 2.4.2.42). Catalysed by UDP-D-xylose:beta-D-glucoside alpha-1,3-D-xylosyltransferase: Dyak_GE10743.
GDP-L-fucose + [Protein]-L-serine <=> GDP + G13052 (R09295, EC 2.4.1.221). Catalysed by peptide-O-fucosyltransferase: Dyak_O-fut1 (Dyak_GE13556), Dyak_O-fut2 (Dyak_GE16526).
UDP-N-acetyl-D-glucosamine + G13052 <=> UDP + G13053 (R09296, EC 2.4.1.222). Catalysed by fringe: Dyak_GE22371, Dyak_GE28150.
UDP-N-acetyl-D-glucosamine + [Protein]-L-serine <=> UDP + G12573 (R09304, EC 2.4.1.255). Catalysed by protein O-GlcNAc transferase: Dyak_GE11251; EGF domain-specific O-GlcNAc transferase: Dyak_GE18152.
UDP-D-glucose + [Protein]-L-serine <=> UDP + G13051 (R09315, EC 2.4.1.376). Catalysed by EGF-domain serine glucosyl/xylosyltransferase: Dyak_GE24006.
UDP-D-glucose + G13052 <=> UDP + G10981 (R09316, EC 2.4.1.-). Catalysed by UDP-glucose:O-linked fucose beta-1,3-glucosyltransferase: Dyak_GE18956.
UDP-D-glucuronate + Thomsen-Friedenreich antigen <=> UDP + Glucuronylated core 1 glycans (linear) (R12482, EC 2.4.1.135). Catalysed by beta-1,3-glucuronyltransferase P: Dyak_GlcAT-P (Dyak_GE20229).
UDP-D-xylose + G03532 <=> UDP + G10913 (R12637, EC 2.4.2.62). Catalysed by xylosyl alpha-1,3-xylosyltransferase: Dyak_GE14358.

[Other genes on the map]
Dyak_fut10 (Dyak_GE10522): fut10 [K09669; EC 2.4.1.221]

Name of this pathway: Other types of O-glycan biosynthesis - Drosophila yakuba
KEGG pathway dya00514
Class: Metabolism > Glycan biosynthesis and metabolism
